Xylan degradation in Phaeomoniella chlamydospora

Class: Glycan degradation. Proteins placed by automatic annotation (unreviewed entries).

Other members. Genes: UCRPC4_g01781 (A0A0G2ERY0)
